D-Amino acid metabolism - Cervus canadensis (wapiti)
KEGG pathway ccad00470
Organism: Cervus canadensis (wapiti) (Eukaryotes > Animals > Mammals > Artiodactyla)
Genes are placed on KEGG's reference pathway by orthology. The organism may not use every step.
Class: Metabolism > Metabolism of other amino acids

Reactions
* cis-4-Hydroxy-D-proline => 1-Pyrroline-4-hydroxy-2-carboxylate. cis-4-Hydroxy-D-proline + Oxygen <=> 1-Pyrroline-4-hydroxy-2-carboxylate + Hydrogen peroxide (R04221, EC 1.4.3.3). Catalysed by D-amino-acid oxidase: DAO (122422138).
* D-Ornithine => 5-Amino-2-oxopentanoic acid. D-Ornithine + H2O + Oxygen <=> 5-Amino-2-oxopentanoic acid + Ammonia + Hydrogen peroxide (R02457, EC 1.4.3.3). Catalysed by D-amino-acid oxidase: DAO.
* D-Arginine => 5-Guanidino-2-oxopentanoate. D-Arginine + H2O + Oxygen <=> 5-Guanidino-2-oxopentanoate + Ammonia + Hydrogen peroxide (R02923, EC 1.4.3.3). Catalysed by D-amino-acid oxidase: DAO.
* D-Aspartate => Oxaloacetate. D-Aspartate + H2O + Oxygen <=> Oxaloacetate + Ammonia + Hydrogen peroxide (R00359, EC 1.4.3.1). Catalysed by D-aspartate oxidase: DDO (122422843).
* D-Glutamine => D-Glutamate. D-Glutamine + H2O <=> D-Glutamate + Ammonia (R01579, EC 3.5.1.2). Catalysed by glutaminase: GLS (122426278), GLS2 (122427523).
* L-Serine <=> D-Serine (R00589, EC 5.1.1.18). Catalysed by serine racemase: SRR (122447534).
* D-Proline => 1-Pyrroline-2-carboxylate. D-Proline + Oxygen <=> 1-Pyrroline-2-carboxylate + Hydrogen peroxide (R02894, EC 1.4.3.3). Catalysed by D-amino-acid oxidase: DAO.
